Pathway: RNA degradation - Chlamydia psittaci 6BC
KEGG pathway chp03018
Organism: Chlamydia psittaci 6BC (Prokaryotes > Bacteria > Chlamydiota > Chlamydia)
Projected from a reference pathway through KEGG orthologs, so not all of it need apply to this organism.
Only part of this genome's gene assignments is listed here.
Class: Genetic Information Processing > Folding, sorting and degradation

Genes
CPSIT_0647: diphosphate--fructose-6-phosphate 1-phosphotransferase [K00850; EC 2.7.1.11]
pnp (CPSIT_0809): polyribonucleotide nucleotidyltransferase [K00962; EC 2.7.7.8]
pcnB (CPSIT_0839): poly(A) polymerase [K00970; EC 2.7.7.19]
eno (CPSIT_1021): phosphopyruvate hydratase [K01689; EC 4.2.1.11]
rho (CPSIT_0146): transcription termination factor Rho [K03628]
dnaK (CPSIT_0267): molecular chaperone DnaK [K04043]
groL (CPSIT_0686): chaperonin [K04077; EC 5.6.1.7]
CPSIT_1040: chaperonin GroEL [K04077; EC 5.6.1.7]
CPSIT_0266: putative vacB/Rnb family exoribonuclease [K12573; EC 3.1.13.1]
